# Cationic antimicrobial peptide (CAMP) resistance - Ligilactobacillus salivarius CECT 5713
KEGG pathway lsi01503
Organism: Ligilactobacillus salivarius CECT 5713 (Prokaryotes > Bacteria > Bacilli > Ligilactobacillus)
Derived from the reference map by orthology, which does not show that the pathway is active here.
Class: Human Diseases > Drug resistance: antimicrobial

Interactions and regulation (reference wiring, genes placed by orthology):
  Key: -> activation, -| inhibition, => induced expression, =| repressed expression, --- binding, -+- dissociation, ..> indirect effect, -/- lost interaction, ... state change.
  dltD --- dltB

Genes:
  amiC (HN6_00740): N-acetylmuramoyl-L-alanine amidase [K01448; EC 3.5.1.28]
  degP (HN6_00034): Endopeptidase [K04771; EC 3.4.21.107]
  HN6_01489: Collagen-binding [K04771; EC 3.4.21.107]
  HN6_00736: D-alanine-activating enzyme [K03367; EC 6.1.1.13]
  dltB (HN6_00735): Protein dltB [K03739]
  dltD (HN6_00734): Protein dltD [K03740]
  HN6_01018: Hypothetical membrane spanning protein [K14205; EC 2.3.2.3]
